Nucleotide excision repair - Limosilactobacillus gastricus
KEGG pathway lgas03420
Organism: Limosilactobacillus gastricus (Prokaryotes > Bacteria > Bacilli > Limosilactobacillus)
Derived from the reference map by orthology, which does not show that the pathway is active here.
Class: Genetic Information Processing > Replication and repair

## Genes
  mfd (LG045_07875): transcription-repair coupling factor [K03723; EC 5.6.2.4]
  uvrB (LG045_01580): excinuclease ABC subunit UvrB [K03702]
  uvrC (LG045_06390): excinuclease ABC subunit UvrC [K03703]
  pcrA (LG045_02260): DNA helicase PcrA [K03657; EC 5.6.2.4]
  LG045_08630: ATP-dependent DNA helicase [K03657; EC 5.6.2.4]
  polA (LG045_05975): DNA polymerase I [K02335; EC 2.7.7.7]
  ligA (LG045_02265): NAD-dependent DNA ligase LigA [K01972; EC 6.5.1.2]
